Organism: Clostridium colinum DSM 6011, genome GCF_940677205.1 (Clostridia); 34 of 67 orthologous groups of one pathway present.

- DusA, tRNA-dihydrouridine synthase (COG0042; EC 1.3.1.91): NBW53_RS04130 (WP_250278820.1, 319 aa)
- MiaA, tRNA A37 N6-isopentenylltransferase MiaA (COG0324; EC 2.5.1.75): NBW53_RS01615 (WP_250278384.1, 313 aa)
- MiaB, tRNA A37 methylthiotransferase MiaB (COG0621; EC 2.8.4.3): NBW53_RS01395 (WP_284345822.1, 451 aa), NBW53_RS02615 (WP_250278568.1, 436 aa), NBW53_RS09185 (WP_250277954.1, 474 aa)
- TsaB, tRNA A37 threonylcarbamoyladenosine modification protein TsaB (COG1214): NBW53_RS07930 (WP_250277738.1, 233 aa)
- TsaC, tRNA A37 threonylcarbamoyladenosine synthetase subunit TsaC/SUA5/YrdC (COG0009; EC 2.7.7.87): NBW53_RS02980 (WP_250278637.1, 352 aa)
- TsaD, tRNA A37 threonylcarbamoyltransferase TsaD (COG0533; EC 2.3.1.234): NBW53_RS04920 (WP_284345839.1, 342 aa)
- TsaE, tRNA A37 threonylcarbamoyladenosine biosynthesis protein TsaE (COG0802): NBW53_RS07935 (WP_250277739.1, 146 aa)
- TcdA, tRNA A37 threonylcarbamoyladenosine dehydratase (COG1179): NBW53_RS09845 (WP_250279035.1, 250 aa)
- TrmB, tRNA G46 N7-methylase TrmB (COG0220; EC 2.1.1.33): NBW53_RS08900 (WP_250277912.1, 214 aa)
- TrmD, tRNA G37 N-methylase TrmD (COG0336; EC 2.1.1.228): NBW53_RS02300 (WP_250278512.1, 247 aa)
- MnmA, tRNA U34 2-thiouridine synthase MnmA/TrmU, contains the PP-loop ATPase domain (COG0482; EC 2.8.1.13): NBW53_RS04705 (WP_250279004.1, 360 aa)
- MnmE, tRNA U34 5-carboxymethylaminomethyl modifying GTPase MnmE/TrmE (COG0486): NBW53_RS00320 (WP_250278982.1, 463 aa)
- MnmG, tRNA U34 5-carboxymethylaminomethyl modifying enzyme MnmG/GidA (COG0445): NBW53_RS00315 (WP_250278154.1, 623 aa)
- PcnB, tRNA nucleotidyltransferase/poly(A) polymerase (COG0617; EC 2.7.7.72): NBW53_RS09840 (WP_250278061.1, 402 aa)
- QueA, S-adenosylmethionine:tRNA-ribosyltransferase-isomerase (queuine synthetase) (COG0809; EC 2.4.99.17): NBW53_RS03655 (WP_250278730.1, 344 aa)
- QueE, 7-carboxy-7-deazaguanine synthase NrdG/QueE (COG0602; EC:4.3.99.3): NBW53_RS04345 (WP_250278862.1, 162 aa)
- QueG, Epoxyqueuosine reductase QueG (queuosine biosynthesis) (COG1600; EC 1.17.99.6): NBW53_RS02740 (WP_250278592.1, 326 aa)
- SpoU, tRNA G18 (ribose-2'-O)-methylase SpoU (COG0566; EC 2.1.1.34): NBW53_RS02390 (WP_250278527.1, 276 aa), NBW53_RS03355 (WP_250278675.1, 259 aa)
- RluF, tRNA(Tyr)-35 pseudouridylate synthase RluF (COG1187): NBW53_RS07690 (WP_250277691.1, 241 aa), NBW53_RS08715 (WP_250277877.1, 243 aa)
- Tgt, Queuine/archaeosine tRNA-ribosyltransferase (COG0343; EC 2.4.2.29): NBW53_RS02705 (WP_250278586.1, 377 aa)
- TilS, tRNA(Ile)-lysidine synthase TilS/MesJ or tRNA-C32 2-thiocytidine synthase TtcA (COG0037; EC 6.3.4.19;EC 2.8.1.-): NBW53_RS08250 (WP_250277799.1, 457 aa)
- TmcAL, tRNA(Met) C34-N4-acetylcytidine synthase TmcAL (COG1323; EC 6.3.4.-): NBW53_RS03630 (WP_250278725.1, 398 aa)
- Trm4, tRNA-C34 or C48 C5-methylase Trm4/Trm9 (COG0144; EC:2.1.1.229;EC 2.1.1.-): NBW53_RS01140 (WP_250278294.1, 443 aa), NBW53_RS02875 (WP_250278618.1, 453 aa)
- TrmA, tRNA/tmRNA/rRNA uracil-C5-methylase, TrmA/RlmC/RlmD family (COG2265; EC 2.1.1.35;EC 2.1.1.189;EC 2.1.1.190): NBW53_RS05835 (WP_250277318.1, 450 aa), NBW53_RS06345 (WP_250277421.1, 453 aa)
- CmoB, tRNA-U34 carboxymethyltransferase CmoB (COG0500; EC 2.5.1.-): NBW53_RS00605 (WP_250278204.1, 389 aa)
- CmoM, tRNA-U34 5-carboxymethoxyuridine methylase CmoM (COG2227; EC:2.1.1.-): NBW53_RS01345 (WP_250278333.1, 251 aa)
- TapT, tRNA-U47 aminocarboxypropyltransferase TapT (COG1187; EC:2.5.1.25): NBW53_RS07690 (WP_250277691.1, 241 aa), NBW53_RS08715 (WP_250277877.1, 243 aa)
- TrmK, tRNA-A22 N1-methylase (COG2384; EC 2.1.1.217): NBW53_RS07545 (WP_250277664.1, 227 aa)
- TrmL, tRNA(Leu) C34 or U34 (ribose-2'-O)-methylase TrmL, contains SPOUT domain (COG0219; EC 2.1.1.207): NBW53_RS05900 (WP_250277329.1, 162 aa)
- TrmN6, tRNA1(Val) A37 N6-methylase TrmN6 (COG4123; EC 2.1.1.223): NBW53_RS04555 (WP_250278903.1, 244 aa)
- TrmR, tRNA 5-hydroxyU34 O-methylase TrmR/YrrM (COG4122; EC 2.1.1.-): NBW53_RS00230 (WP_250278137.1, 228 aa)
- Trm14, tRNA-G6 N2-methylase Trm14 (COG0116; EC 2.1.1.256): NBW53_RS02700 (WP_250278585.1, 380 aa)
- TruA, tRNA-U38,U39,U40 pseudouridine synthase TruA (COG0101; EC 5.4.99.12): NBW53_RS00250 (WP_250278141.1, 249 aa)
- TruB, tRNA-U55 pseudouridine synthase TruB (COG0130; EC 5.4.99.25): NBW53_RS02215 (WP_250278495.1, 299 aa)
Not found in this genome: MiaE (COG4445), Bud32 (COG3642), Pcc1 (COG2892), Trm11 (COG1041), MnmC (COG4121), QueC (COG0603), QueD (COG0720), QueFC (COG0780), CCA1 (COG1746), Cgi121 (COG1617), Gcd14 (COG2519), Pus10 (COG1258), SEN2 (COG1676), SelU (COG2603), TadA (COG0590), Tan1 (COG1818), Thg1 (COG4021), TiaS (COG1571), TmcA (COG1444), Trl1 (COG5324), Trm5 (COG2520), Trm7 (COG0293), TrmFO (COG1206), TrmJ (COG0565), Dcm (COG0270), TrmO (COG1720), TrmY (COG1901), Trm1 (COG1867), Trm10 (COG2419), TruD (COG0585), Tyw1 (COG0731), Tyw3 (COG1590),  (COG2117)

Pathway or system: tRNA modification.
